Glycogen biosynthesis in Aleadryas rufinucha

Class: Glycan biosynthesis. Proteins placed by automatic annotation (unreviewed entries).

Member: glycogen(starch) synthase (EC 2.4.1.11). Genes: Gys2 (ALERUF_R02978, A0A7K8HPN3)
  [(1->4)-alpha-D-glucosyl](n) + UDP-alpha-D-glucose = [(1->4)-alpha-D-glucosyl](n+1) + UDP + H(+) [RHEA:18549]
Member: UTP--glucose-1-phosphate uridylyltransferase (EC 2.7.7.9). Genes: Ugp2 (ALERUF_R14008, A0A7K8HP38)
  alpha-D-glucose 1-phosphate + UTP + H(+) = UDP-alpha-D-glucose + diphosphate [RHEA:19889]
